Organism: Chara braunii
Source: MapMan bin assignment (PLAZA 5.0)

Genes assigned to this bin (1):
- CBR_g44348

MapMan bin: Protein modification > phosphorylation > protein kinase (WEE)
Identifier: 18.4.19
Parent bin: Protein modification > phosphorylation
